MapMan bin: Cell cycle > mitosis and meiosis > sister chromatid separation > spindle assembly checkpoint machinery > TANMEI checkpoint protein
Species: Ostreococcus lucimarinus
Database: MapMan bin assignment (Mercator4 X4, Ensembl Plants 39)
Identifier: 13.3.5.5.7
Parent bin: Cell cycle > mitosis and meiosis > sister chromatid separation > spindle assembly checkpoint machinery

Genes assigned to this bin (1):
- OSTLU_41450 (hypothetical protein)
